Type IVB secretion/DNA transfer system in Marinilongibacter aquaticus YYF0007

Genome GCF_020149935.1 (Bacteroidota); 1 of 7 orthologous groups present.

- DotG, Type IVB secretion/DNA transfer system protein DotG/IcmE, contains pentapeptide repeats (COG1357): LAG90_RS08260 (WP_261451926.1, 191 aa)
Not found in this genome: DotC (COG6034), DotD (COG6035), DotE (COG6036), DotF (COG6037), DotH (COG6038), DotN (COG6039)
